Protein biosynthesis > ribosome biogenesis > large ribosomal subunit (LSU) > LSU processome > 60S ribosomal subunit cytoplasmic maturation
Chenopodium quinoa, MapMan bin assignment (MapMan store resource 546)

Identifier: 17.1.2.2.3
Parent bin: Protein biosynthesis > ribosome biogenesis > large ribosomal subunit (LSU) > LSU processome
Child terms with annotated genes: Protein biosynthesis > ribosome biogenesis > large ribosomal subunit (LSU) > LSU processome > 60S ribosomal subunit cytoplasmic maturation > ribosome assembly GTPase (LSG1) (2); Protein biosynthesis > ribosome biogenesis > large ribosomal subunit (LSU) > LSU processome > 60S ribosomal subunit cytoplasmic maturation > maturation factor (REIL) (2); Protein biosynthesis > ribosome biogenesis > large ribosomal subunit (LSU) > LSU processome > 60S ribosomal subunit cytoplasmic maturation > maturation factor (NSA2) (2); Protein biosynthesis > ribosome biogenesis > large ribosomal subunit (LSU) > LSU processome > 60S ribosomal subunit cytoplasmic maturation > regulatory GTPase (EFL1) (2); Protein biosynthesis > ribosome biogenesis > large ribosomal subunit (LSU) > LSU processome > 60S ribosomal subunit cytoplasmic maturation > maturation factor (Sdo1) (2); Protein biosynthesis > ribosome biogenesis > large ribosomal subunit (LSU) > LSU processome > 60S ribosomal subunit cytoplasmic maturation > rRNA methyltransferase (NOP2) (2); Protein biosynthesis > ribosome biogenesis > large ribosomal subunit (LSU) > LSU processome > 60S ribosomal subunit cytoplasmic maturation > maturation factor (GDP1) (2); Protein biosynthesis > ribosome biogenesis > large ribosomal subunit (LSU) > LSU processome > 60S ribosomal subunit cytoplasmic maturation > ribosome assembly factor (eIF6) (2)

Protein biosynthesis > ribosome biogenesis > large ribosomal subunit (LSU) > LSU processome > 60S ribosomal subunit cytoplasmic maturation > ribosome assembly GTPase (LSG1) (2):
- aur62001563-ra
- aur62020220-ra

Protein biosynthesis > ribosome biogenesis > large ribosomal subunit (LSU) > LSU processome > 60S ribosomal subunit cytoplasmic maturation > maturation factor (REIL) (2):
aur62009050-ra aur62020613-ra

Protein biosynthesis > ribosome biogenesis > large ribosomal subunit (LSU) > LSU processome > 60S ribosomal subunit cytoplasmic maturation > maturation factor (NSA2) (2):
aur62030745-ra aur62036383-ra

Protein biosynthesis > ribosome biogenesis > large ribosomal subunit (LSU) > LSU processome > 60S ribosomal subunit cytoplasmic maturation > regulatory GTPase (EFL1) (2):
aur62001583-ra, aur62020200-ra

Protein biosynthesis > ribosome biogenesis > large ribosomal subunit (LSU) > LSU processome > 60S ribosomal subunit cytoplasmic maturation > maturation factor (Sdo1) (2):
aur62027497-ra, aur62033983-ra

Protein biosynthesis > ribosome biogenesis > large ribosomal subunit (LSU) > LSU processome > 60S ribosomal subunit cytoplasmic maturation > rRNA methyltransferase (NOP2) (2):
- aur62017142-ra
- aur62035665-ra

Protein biosynthesis > ribosome biogenesis > large ribosomal subunit (LSU) > LSU processome > 60S ribosomal subunit cytoplasmic maturation > maturation factor (GDP1) (2):
aur62010754-ra aur62019752-ra

Protein biosynthesis > ribosome biogenesis > large ribosomal subunit (LSU) > LSU processome > 60S ribosomal subunit cytoplasmic maturation > ribosome assembly factor (eIF6) (2):
aur62025502-ra, aur62008736-ra
